Organism: Lophotis ruficrista. Proteins placed by automatic annotation (unreviewed entries).

Member: sphingomyelin phosphodiesterase (EC 3.1.4.12). Genes: Smpd3 (LOPRUF_R07936, A0A7K8JS95)
  a sphingomyelin + H2O = phosphocholine + an N-acylsphing-4-enine + H(+) [RHEA:19253]
  an N-(acyl)-sphingosylphosphocholine + H2O = an N-acyl-sphingoid base + phosphocholine + H(+) [RHEA:45300]
  1-hexadecanoyl-sn-glycero-3-phosphocholine + H2O = 1-hexadecanoyl-sn-glycerol + phosphocholine + H(+) [RHEA:41119]
  1-O-octadecyl-sn-glycero-3-phosphocholine + H2O = 1-O-octadecyl-sn-glycerol + phosphocholine + H(+) [RHEA:39923]
  a sphingosylphosphocholine + H2O = a sphingoid base + phosphocholine + H(+) [RHEA:45296]
  N-(hexadecanoyl)-sphing-4-enine-1-phosphocholine + H2O = N-hexadecanoylsphing-4-enine + phosphocholine + H(+) [RHEA:45644]
  N-(15Z-tetracosenoyl)sphing-4-enine-1-phosphocholine + H2O = N-(15Z-tetracosenoyl)-sphing-4-enine + phosphocholine + H(+) [RHEA:45320]
  N-(tetracosanoyl)-sphing-4-enine-1-phosphocholine + H2O = N-tetracosanoyl-sphing-4-enine + phosphocholine + H(+) [RHEA:45324]
Member: ceramidase (EC 3.5.1.23). Genes: Acer2 (LOPRUF_R02461, A0A7K8JZJ1), Acer3 (LOPRUF_R14274, A0A7K8K335), Acer1 (LOPRUF_R07114, A0A7K8KEN7)
  an N-acylsphing-4-enine + H2O = sphing-4-enine + a fatty acid [RHEA:20856]
  N-(9Z-octadecenoyl)-sphing-4-enine + H2O = sphing-4-enine + (9Z)-octadecenoate [RHEA:41299]
  an N-acylsphinganine + H2O = sphinganine + a fatty acid [RHEA:33551]
Member. Genes: Cers3 (LOPRUF_R03735, A0A7K8JKS7), Cers6 (LOPRUF_R04853, A0A7K8JT73), Cers4_0 (LOPRUF_R12250, A0A7K8K564), Cers4_1 (LOPRUF_R12258, A0A7K8K569), Cers5 (LOPRUF_R00761, A0A7K8K662), Cers1 (LOPRUF_R09432, A0A7K8K9Q6), Cers2 (LOPRUF_R06513, A0A7K8KFW7)
  sphinganine + octadecanoyl-CoA = N-(octadecanoyl)-sphinganine + CoA + H(+) [RHEA:36547]
Member. Genes: Ugcg (LOPRUF_R10049, A0A7K8KAH4)
  N-(9Z-octadecenoyl)-sphing-4-enine + UDP-alpha-D-xylose = beta-D-xylosyl-(1<->1')-N-(9Z-octadecenoyl)-sphing-4-enine + UDP + H(+) [RHEA:70247]
  UDP-alpha-D-xylose + an N-acylsphing-4-enine = a beta-D-xylosyl-(1<->1')-N-acylsphing-4-enine + UDP + H(+) [RHEA:70243]
Other members. Genes: Sptssb_0 (LOPRUF_R06973, A0A7K8K8E2), Sptssb_1 (LOPRUF_R13887, A0A7K8KDF5)

Pathway: sphingolipid metabolism (lipid metabolism) in Lophotis ruficrista.
